Fatty acid degradation - Thermococcus sibiricus
KEGG pathway tsi00071
Organism: Thermococcus sibiricus (Prokaryotes > Archaea > Methanobacteriota > Thermococcus)
Genes are placed on KEGG's reference pathway by orthology. The organism may not use every step.
Class: Metabolism > Lipid metabolism

Reactions:
* 3-Oxohexanoyl-CoA <=> Butanoyl-CoA + Acetyl-CoA. Acetyl-CoA + Butanoyl-CoA <=> CoA + 3-Oxohexanoyl-CoA (R01177, EC 2.3.1.9). Catalysed by acetyl-CoA C-acetyltransferase: TSIB_0800.
* Acetoacetyl-CoA <=> Acetyl-CoA. 2 Acetyl-CoA <=> CoA + Acetoacetyl-CoA (R00238, EC 2.3.1.9). Catalysed by acetyl-CoA C-acetyltransferase: TSIB_0800.
* Oxidized rubredoxin => Reduced rubredoxin. 2 Reduced rubredoxin + NAD+ + H+ <=> 2 Oxidized rubredoxin + NADH (R02000, EC 1.18.1.4). Catalysed by rubredoxin---NAD(P)+ reductase: TSIB_1897.
* Reduced rubredoxin <=> Oxidized rubredoxin. 2 Reduced rubredoxin + NADP+ + H+ <=> 2 Oxidized rubredoxin + NADPH (R02002, EC 1.18.1.4). Catalysed by rubredoxin---NAD(P)+ reductase: TSIB_1897.
